Archaeosine-tRNA biosynthesis in Halopenitus persicus

Class: tRNA modification. Proteins placed by automatic annotation (unreviewed entries).

Member: tRNA-guanine(15) transglycosylase (EC 2.4.2.48). Genes: tgtA (SAMN05216564_106208, A0A1H3KXP8)
  guanosine(15) in tRNA + 7-cyano-7-carbaguanine = 7-cyano-7-carbaguanosine(15) in tRNA + guanine [RHEA:43164]
Other members. Genes: SAMN05216564_106173 (A0A1H3KV56)
